EMBL GEMs Aquimarina muelleri DSM 19832: Inorganic Ion Transport and Metabolism
Organism: Aquimarina muelleri DSM 19832
24 reactions and 11 genes.
The model file names no subsystems; reactions are grouped by the subsystem or pathway that their identifiers have in BiGG, VMH, KEGG or MetaCyc, so a group may be only a fragment of its pathway.

- Arsenate + 2 Reduced glutathione => Arsenite + Oxidized glutathione + H2O in the cytosol. Arsenate reductase (EC 1.20.4.1), encoded by WP_027413384.1.
- Calcium [cytosol] + Sodium [periplasm] <=> Sodium [cytosol] + Calcium [periplasm]. Calcium / sodium antiporter (1:1), encoded by WP_027413776.1.
- Cadmium [periplasm] => Cadmium [cytosol]. Cadmium (+2) transport in via permease (no H+), no gene assigned.
- H+ [cytosol] + 2 Chloride [periplasm] => 2 Chloride [cytosol] + H+ [periplasm]. Chloride transport out via proton antiport (2:1) (periplasm), encoded by WP_027412473.1.
- ATP [cytosol] + Co2+ [cytosol] + H2O [cytosol] => ADP [cytosol] + H+ [cytosol] + Phosphate [cytosol] + Co2+ [periplasm]. Cobalt (Co+2) ABC transporter (periplasm), encoded by WP_027412173.1.
- 2 Coprogen + Reduced riboflavin => 2 Coprogen unloaded (no Fe(III)) + 2 Fe2+ + 2 H+ + Riboflavin in the cytosol. Coprogen(Fe(III)) reductase, no gene assigned.
- Coprogen unloaded (no Fe(III)) [cytosol] + H+ [periplasm] => H+ [cytosol] + Coprogen unloaded (no Fe(III)) [periplasm]. Coprogen unloaded secretion, no gene assigned.
- Coprogen unloaded (no Fe(III)) [periplasm] + H+ [periplasm] => H+ [cytosol] + Coprogen unloaded (no Fe(III)) [extracellular space]. Coprogen unloaded secretion (extracellular), no gene assigned.
- Cu2+ [periplasm] => Cu2+ [cytosol]. Copper transport in via permease (no H+), no gene assigned.
- ATP [cytosol] + H2O [cytosol] + Fe2+ [periplasm] => ADP [cytosol] + Fe2+ [cytosol] + H+ [cytosol] + Phosphate [cytosol]. Iron (II) transport via ABC system (periplasm), encoded by WP_027412003.1.
- ATP [cytosol] + H2O [cytosol] + Fe-enterobactin [periplasm] => ADP [cytosol] + Fe-enterobactin [cytosol] + H+ [cytosol] + Phosphate [cytosol]. Fe-enterobactin transport via ABC system (periplasm) (EC 3.6.3.34), no gene assigned.
- 2 Fe-enterobactin + Reduced riboflavin => 2 Enterochelin + 2 Fe2+ + 2 H+ + Riboflavin in the cytosol. Fe-enterobactin reduction (Fe(III)-unloading), no gene assigned.
- Enterochelin [periplasm] + H+ [periplasm] => H+ [cytosol] + Enterochelin [extracellular space]. Enterochelin transport (secretion periplasm), encoded by WP_027413090.1.
- 2 Sodium [cytosol] + 3 H+ [periplasm] => 3 H+ [cytosol] + 2 Sodium [periplasm]. Sodium proton antiporter (H:NA is 1.5) (periplasm), encoded by WP_027413897.1.
- Sodium [cytosol] + H+ [periplasm] => H+ [cytosol] + Sodium [periplasm]. Sodium transport out via proton antiport (cytoplasm to periplasm), encoded by WP_027414235.1 or WP_035087121.1.
- Ammonium [periplasm] <=> Ammonium [cytosol]. Ammonia reversible transport (periplasm), spontaneous (no gene).
- Nitric oxide [periplasm] <=> Nitric oxide [cytosol]. NO transport (diffusion), spontaneous (no gene).
- ATP [cytosol] + H2O [cytosol] + Salmochelin-S4-Fe-III [periplasm] => ADP [cytosol] + H+ [cytosol] + Phosphate [cytosol] + Salmochelin-S4-Fe-III [cytosol]. Salmochelin S4 Fe III transport via ABC system periplasm, no gene assigned.
- Reduced riboflavin + 2 Salmochelin-S4-Fe-III => 2 Fe2+ + 2 H+ + Riboflavin + 2 Salmochelin-S4 in the cytosol. Salmochelin S4 Fe III reduction Fe III unloading, no gene assigned.
- H+ [periplasm] + Salmochelin-S4 [periplasm] => H+ [cytosol] + Salmochelin-S4 [extracellular space]. Salmochelin S4 transport secretion periplasm, no gene assigned.
- H+ [periplasm] + Sulfate [periplasm] => H+ [cytosol] + Sulfate [cytosol]. Sulfate transport in via proton symport (periplasm to cytoplasm), no gene assigned.
- Zinc [periplasm] => Zinc [cytosol]. Zinc transport in via permease (no H+), no gene assigned.
- H+ [periplasm] + Potassium [periplasm] => H+ [cytosol] + Potassium [cytosol]. Potassium transport in via proton symport (periplasm), encoded by WP_027411032.1 or WP_027413644.1.
- Potassium [cytosol] + H+ [periplasm] => H+ [cytosol] + Potassium [periplasm]. Potassium transport out via proton antiport (periplasm), encoded by WP_035087121.1.

Genes: WP_027413384.1, WP_027413776.1, WP_027412473.1, WP_027412173.1, WP_027412003.1, WP_027413090.1, WP_027411032.1, WP_027413644.1, WP_035087121.1, WP_027413897.1, WP_027414235.1